Gut microbiome atlas model msp_0141: Glycerolipid metabolism
Organism: Blautia massiliensis (metagenomic species pangenome msp_0141)
14 reactions.
The model file names no subsystems; reactions are grouped by the subsystem or pathway that their identifiers have in BiGG, VMH, KEGG or MetaCyc, so a group may be only a fragment of its pathway.

- NADH + H+ + Glycerone → NAD + Glycerol in the cytosol. Glycerol:NAD+ oxidoreductase (EC 1.1.1.6), no gene assigned.
- ATP + Glycerol → ADP + Glycerol-3-phosphate in the cytosol. ATP:glycerol 3-phosphotransferase (EC 2.7.1.30), no gene assigned.
- Glycerol-3-phosphate + Acyl-CoA → CoA + 1-Acyl-sn-glycerol 3-phosphate in the cytosol. acyl-CoA:sn-glycerol-3-phosphate 1-O-acyltransferase (EC 2.3.1.15), no gene assigned.
- 1-Acyl-sn-glycerol 3-phosphate + Acyl-CoA → CoA + 1,2-diacyl-sn-glycerol 3-phosphate in the cytosol. 1-acylglycerol-3-phosphate O-acyltransferase (EC 2.3.1.51), no gene assigned.
- NADH + H+ + D-Glyceraldehyde → NAD + Glycerol in the cytosol. Glycerol:NAD+ oxidoreductase (EC 1.1.1.1, 1.1.1.2, 1.1.1.21, 1.1.1.72), no gene assigned.
- NADPH + H+ + D-Glyceraldehyde → NADP + Glycerol in the cytosol. Glycerol:NADP+ oxidoreductase (EC 1.1.1.1, 1.1.1.2, 1.1.1.21, 1.1.1.72), no gene assigned.
- H2O + NAD + D-Glyceraldehyde → NADH + 2 H+ + Glycerate in the cytosol. D-Glyceraldehyde:NAD+ oxidoreductase (EC 1.2.1.3), no gene assigned.
- NADH + H+ + 3-Hydroxypropanal → NAD + 1,3-Propanediol in the cytosol. propane-1,3-diol:NAD+ 1-oxidoreductase (EC 1.1.1.202), no gene assigned.
- Phosphatidylglycerol + Diglucosyl-diacylglycerol ⇌ 1,2-Diacyl-sn-glycerol + Glycerophosphoglycoglycerolipid in the cytosol. Phosphatidylglycerol:membrane-derived-oligosaccharide-D-glucose (EC 2.7.8.20), no gene assigned.
- ATP + 1,2-Diacyl-sn-glycerol → ADP + 1,2-diacyl-sn-glycerol 3-phosphate in the cytosol. ATP:1,2-diacylglycerol 3-phosphotransferase (EC 2.7.1.107), no gene assigned.
- H2O + 1,2-Diacyl-sn-glycerol → Carboxylic acid + H+ + Glyceride in the cytosol. 1,2-Diacyl-sn-glycerol acylhydrolase (EC 3.1.1.3, 3.1.1.79), no gene assigned.
- H2O + Glyceride → Carboxylic acid + H+ + Glycerol in the cytosol. Glycerol-ester acylhydrolase (EC 3.1.1.23, 3.1.1.79), no gene assigned.
- UDP-6-sulfoquinovose + 1,2-Diacyl-sn-glycerol ⇌ UDP + SQDG in the cytosol. UDP-sulfoquinovose:diacylglycerol alpha-D-sulfoquinovosyltransferase (EC 2.4.1.-), no gene assigned.
- H2O + DGDG → Galactose + MGDG in the cytosol. Digalactosyl-diacylglycerol galactohydrolase (EC 3.2.1.22), no gene assigned.